DTTP biosynthesis in Kutzneria viridogrisea DSM 43870

Class: Pyrimidine metabolism. Proteins placed by automatic annotation (unreviewed entries).

Member: thymidylate synthase (FAD) (EC 2.1.1.148). Genes: thyX (KALB_7181, W5WH61)
  dUMP + (6R)-5,10-methylene-5,6,7,8-tetrahydrofolate + NADPH + H(+) = dTMP + (6S)-5,6,7,8-tetrahydrofolate + NADP(+) [RHEA:29043]
